O-Antigen nucleotide sugar biosynthesis - Vitreoscilla sp. C1
KEGG pathway vit00541
Organism: Vitreoscilla sp. C1 (Prokaryotes > Bacteria > Betaproteobacteria > Vitreoscilla)
Genes are placed on KEGG's reference pathway by orthology. The organism may not use every step.
Class: Metabolism > Glycan biosynthesis and metabolism

ADP-LDmanHep biosynthesis, sedoheptulose-7P => ADP-LDmanHep (module M00064, complete in this genome):
1) Sedoheptulose 7-phosphate <=> D-glycero-beta-D-manno-Heptose 7-phosphate (R05645, EC 5.3.1.28). Catalysed by D-sedoheptulose 7-phosphate isomerase: ADP71_32000.
2) D-glycero-beta-D-manno-Heptose 7-phosphate => D-glycero-beta-D-manno-Heptose 1,7-bisphosphate. ATP + D-glycero-beta-D-manno-Heptose 7-phosphate <=> ADP + D-glycero-beta-D-manno-Heptose 1,7-bisphosphate (R05646, EC 2.7.1.167). Catalysed by D-glycero-beta-D-manno-heptose-7-phosphate kinase: ADP71_13290.
3) D-glycero-beta-D-manno-Heptose 1,7-bisphosphate => D-glycero-beta-D-manno-Heptose 1-phosphate. D-glycero-beta-D-manno-Heptose 1,7-bisphosphate + H2O <=> D-glycero-beta-D-manno-Heptose 1-phosphate + Orthophosphate (R05647, EC 3.1.3.82). Catalysed by D-glycero-D-manno-heptose 1,7-bisphosphate phosphatase: ADP71_23390.
4) D-glycero-beta-D-manno-Heptose 1-phosphate => ADP-D-glycero-beta-D-manno-heptose. ATP + D-glycero-beta-D-manno-Heptose 1-phosphate <=> Diphosphate + ADP-D-glycero-beta-D-manno-heptose (R05644, EC 2.7.7.70). Catalysed by D-glycero-beta-D-manno-heptose 1-phosphate adenylyltransferase: ADP71_21600.
5) ADP-D-glycero-beta-D-manno-heptose <=> ADP-L-glycero-beta-D-manno-heptose (R05176, EC 5.1.3.20). Catalysed by ADP-L-glycero-D-manno-heptose 6-epimerase: ADP71_13300.

CMP-KDO biosynthesis, ribulose-5P => CMP-KDO (module M00063, complete in this genome):
1) D-Ribulose 5-phosphate <=> D-Arabinose 5-phosphate. D-Arabinose 5-phosphate <=> D-Ribulose 5-phosphate (R01530, EC 5.3.1.13). Catalysed by arabinose-5-phosphate isomerase: ADP71_20450.
2) D-Arabinose 5-phosphate => 3-Deoxy-D-manno-octulosonate 8-phosphate. 3-Deoxy-D-manno-octulosonate 8-phosphate + Orthophosphate <=> Phosphoenolpyruvate + D-Arabinose 5-phosphate + H2O (R03254, EC 2.5.1.55). Catalysed by 2-dehydro-3-deoxyphosphooctonate aldolase (KDO 8-P synthase): ADP71_21360.
3) 3-Deoxy-D-manno-octulosonate 8-phosphate => 3-Deoxy-D-manno-octulosonate. 3-Deoxy-D-manno-octulosonate 8-phosphate + H2O <=> 3-Deoxy-D-manno-octulosonate + Orthophosphate (R03350, EC 3.1.3.45). Catalysed by 3-deoxy-D-manno-octulosonate 8-phosphate phosphatase (KDO 8-P phosphatase): ADP71_20440.
4) 3-Deoxy-D-manno-octulosonate => CMP-3-deoxy-D-manno-octulosonate. CTP + 3-Deoxy-D-manno-octulosonate <=> Diphosphate + CMP-3-deoxy-D-manno-octulosonate (R03351, EC 2.7.7.38). Catalysed by 3-deoxy-manno-octulosonate cytidylyltransferase (CMP-KDO synthetase): ADP71_13870.

dTDP-L-Rha biosynthesis, Glc-1P => dTDP-L-Rha (module M00793, complete in this genome):
1) D-Glucose 1-phosphate => dTDP-glucose. dTTP + D-Glucose 1-phosphate <=> Diphosphate + dTDP-glucose (R02328, EC 2.7.7.24). Catalysed by glucose-1-phosphate thymidylyltransferase: ADP71_03450.
2) dTDP-glucose => dTDP-4-oxo-6-deoxy-D-glucose. dTDP-glucose <=> dTDP-4-oxo-6-deoxy-D-glucose + H2O (R06513, EC 4.2.1.46). Catalysed by dTDP-glucose 4,6-dehydratase: ADP71_03460.
3) dTDP-4-oxo-6-deoxy-D-glucose <=> dTDP-4-dehydro-beta-L-rhamnose (R06514, EC 5.1.3.13). Catalysed by dTDP-4-dehydrorhamnose 3,5-epimerase: ADP71_03440.
4) dTDP-4-dehydro-beta-L-rhamnose => dTDP-L-rhamnose. dTDP-L-rhamnose + NADP+ <=> dTDP-4-dehydro-beta-L-rhamnose + NADPH + H+ (R02777, EC 1.1.1.133). Catalysed by dTDP-4-dehydrorhamnose reductase: ADP71_03430.

UDP-ManNAc3NAcA biosynthesis, UDP-GlcNAc => UDP-ManNAc3NAcA (module M01035, partly present):
1) UDP-N-acetyl-alpha-D-glucosamine => UDP-N-acetyl-2-amino-2-deoxy-D-glucuronate. UDP-N-acetyl-alpha-D-glucosamine + 2 NAD+ + H2O <=> UDP-N-acetyl-2-amino-2-deoxy-D-glucuronate + 2 NADH + 2 H+ (R00421, EC 1.1.1.136). Catalysed by UDP-N-acetyl-D-glucosamine dehydrogenase: ADP71_03410.
2) UDP-N-acetyl-2-amino-2-deoxy-D-glucuronate => UDP-2-acetamido-2-deoxy-alpha-D-ribo-hex-3-uluronate. UDP-N-acetyl-2-amino-2-deoxy-D-glucuronate + NAD+ <=> UDP-2-acetamido-2-deoxy-alpha-D-ribo-hex-3-uluronate + NADH + H+ (R10140, EC 1.1.1.335). Catalysed by UDP-N-acetyl-2-amino-2-deoxyglucuronate dehydrogenase: ADP71_03400.
3) UDP-2-acetamido-2-deoxy-alpha-D-ribo-hex-3-uluronate => UDP-2-acetamido-3-amino-2,3-dideoxy-alpha-D-glucuronate. UDP-2-acetamido-2-deoxy-alpha-D-ribo-hex-3-uluronate + L-Glutamate <=> UDP-2-acetamido-3-amino-2,3-dideoxy-alpha-D-glucuronate + 2-Oxoglutarate (R10141, EC 2.6.1.98). Catalysed by UDP-2-acetamido-2-deoxy-ribo-hexuluronate aminotransferase: ADP71_03370.
4) UDP-2-acetamido-3-amino-2,3-dideoxy-alpha-D-glucuronate => UDP-2,3-diacetamido-2,3-dideoxy-alpha-D-glucuronate. Acetyl-CoA + UDP-2-acetamido-3-amino-2,3-dideoxy-alpha-D-glucuronate <=> CoA + UDP-2,3-diacetamido-2,3-dideoxy-alpha-D-glucuronate (R10100, EC 2.3.1.201). Catalysed by UDP-2-acetamido-3-amino-2,3-dideoxy-glucuronate N-acetyltransferase: ADP71_03380.
5) UDP-2,3-diacetamido-2,3-dideoxy-alpha-D-glucuronate => UDP-2,3-diacetamido-2,3-dideoxy-alpha-D-mannuronate. Reaction R09600. No gene is listed for this step.

GDP-DDmanHep biosynthesis, sedoheptulose-7P => GDP-DDmanHep (module M01028, partly present):
1) Sedoheptulose 7-phosphate <=> D-glycero-alpha-D-manno-Heptose 7-phosphate (R09769, EC 5.3.1.28). Catalysed by D-sedoheptulose 7-phosphate isomerase: ADP71_32000.
2) D-glycero-alpha-D-manno-Heptose 7-phosphate => D-glycero-alpha-D-manno-Heptose 1,7-bisphosphate. Reaction R09770. No gene is listed for this step.
3) D-glycero-alpha-D-manno-Heptose 1,7-bisphosphate => D-glycero-alpha-D-manno-Heptose 1-phosphate. D-glycero-alpha-D-manno-Heptose 1,7-bisphosphate + H2O <=> D-glycero-alpha-D-manno-Heptose 1-phosphate + Orthophosphate (R09771, EC 3.1.3.83). Catalysed by D-glycero-D-manno-heptose 1,7-bisphosphate phosphatase: ADP71_23390.
4) D-glycero-alpha-D-manno-Heptose 1-phosphate => GDP-D-glycero-alpha-D-manno-heptose. Reaction R09772. No gene is listed for this step.

Further reactions:
UDP-N-acetyl-alpha-D-glucosamine => UDP-2-acetamido-4-dehydro-2,6-dideoxyglucose. UDP-N-acetyl-alpha-D-glucosamine <=> UDP-2-acetamido-4-dehydro-2,6-dideoxyglucose + H2O (R10266, EC 4.2.1.135). Catalysed by UDP-N-acetylglucosamine 4,6-dehydratase: ADP71_01500.
D-Glucose 1-phosphate <=> UDP-glucose. UTP + D-Glucose 1-phosphate <=> Diphosphate + UDP-glucose (R00289, EC 2.7.7.9). Catalysed by UTP--glucose-1-phosphate uridylyltransferase: ADP71_28280.
N-Acetyl-alpha-D-glucosamine 1-phosphate => UDP-N-acetyl-alpha-D-glucosamine. UTP + N-Acetyl-alpha-D-glucosamine 1-phosphate <=> Diphosphate + UDP-N-acetyl-alpha-D-glucosamine (R00416, EC 2.7.7.23). Catalysed by bifunctional UDP-N-acetylglucosamine pyrophosphorylase / glucosamine-1-phosphate N-acetyltransferase: ADP71_00570.

Modules complete in this genome:
CMP-KDO biosynthesis, ribulose-5P => CMP-KDO (M00063)
ADP-LDmanHep biosynthesis, sedoheptulose-7P => ADP-LDmanHep (M00064)
dTDP-L-Rha biosynthesis, Glc-1P => dTDP-L-Rha (M00793)
